AGORA2 Acinetobacter guillouiae KCTC 23200: Naphthalene degradation
Organism: Acinetobacter guillouiae KCTC 23200
3 reactions and 3 genes.

- 4-Hydroxymethylsalicylate + 2 H+ + NADH + O2 => 4-Hydroxymethylcatechol + CO2 + H2O + NAD+ in the cytosol. salicylate,NADH:oxygen oxidoreductase (EC 1.14.13.1), encoded by TR14_RS09065 or TR14_RS17575 or TR14_RS17805.
- 2 H+ + m-Cresotic acid + NADH + O2 => 4-Methylcatechol + CO2 + H2O + NAD+ in the cytosol. salicylate,NADH:oxygen oxidoreductase (EC 1.14.13.1), encoded by TR14_RS17805 or TR14_RS17575 or TR14_RS09065.
- 3-Methylsalicylate + 2 H+ + NADH + O2 => 3-Methylcatechol + CO2 + H2O + NAD+ in the cytosol. salicylate,NADH:oxygen oxidoreductase (EC 1.14.13.1), encoded by TR14_RS17805 or TR14_RS17575 or TR14_RS09065.